Organism: Muricoccus roseus. Proteins placed by automatic annotation (unreviewed entries).

Sub-pathway: L-cysteine from L-serine
Step 1 of 2: serine O-acetyltransferase (EC 2.3.1.30). Genes: SAMN02745194_01865 (A0A1M6GZA6)
  L-serine + acetyl-CoA = O-acetyl-L-serine + CoA [RHEA:24560]

Pathway: L-cysteine biosynthesis (amino-acid biosynthesis) in Muricoccus roseus.
